A KEGG organism pathway
Organism: Auritidibacter sp. NML130574 (Prokaryotes > Bacteria > Actinomycetota > Auritidibacter)
Derived from the reference map by orthology, which does not show that the pathway is active here.
Only part of this genome's gene assignments is listed here.

## Genes
DCC27_010555: ArsA family ATPase [K01551; EC 7.3.2.7, 7.3.-.-]
ffs (DCC27_007745): signal recognition particle 4.5S RNA [K01983]
secA (DCC27_001325): preprotein translocase subunit SecA [K03070; EC 7.4.2.8]
secD (DCC27_004310): preprotein translocase subunit SecD [K03072]
secE (DCC27_000240): preprotein translocase subunit SecE [K03073]
secF (DCC27_004305): preprotein translocase subunit SecF [K03074]
secG (DCC27_003340): preprotein translocase subunit SecG [K03075]
secY (DCC27_000430): preprotein translocase subunit SecY [K03076]
lepB (DCC27_002170): signal peptidase I [K03100; EC 3.4.21.89]
lepB (DCC27_002175): signal peptidase I [K03100; EC 3.4.21.89]
lspA (DCC27_004590): signal peptidase II [K03101; EC 3.4.23.36]
DCC27_002140: signal recognition particle protein [K03106; EC 3.6.5.4]
ftsY (DCC27_002130): fused signal recognition particle receptor [K03110]
tatA (DCC27_003675): sec-independent protein translocase protein TatA [K03116]
tatC (DCC27_003680): sec-independent protein translocase protein TatC [K03118]
yajC (DCC27_004315): preprotein translocase subunit YajC [K03210]
yidC (DCC27_009520): YidC/Oxa1 family membrane protein insertase [K03217]

Name of this pathway: Protein export - Auritidibacter sp. NML130574
KEGG pathway aul03060
Class: Genetic Information Processing > Folding, sorting and degradation
